# Redox homeostasis > glutathione-based redox regulation > glutathione degradation > gamma-glutamyl cyclotransferase

Organism: Physcomitrium patens
Source: MapMan bin assignment (PLAZA 5.0)

Genes assigned to this bin (5):
- LOC112285362 (gamma-glutamylcyclotransferase 2-1)
- LOC112281175 (gamma-glutamylcyclotransferase 2-3)
- LOC112289734 (gamma-glutamylcyclotransferase 2-3)
- LOC112288003 (gamma-glutamylcyclotransferase 2-3)
- LOC112280397 (gamma-glutamylcyclotransferase 2-3)

Identifier: 10.3.2.1
Parent bin: Redox homeostasis > glutathione-based redox regulation > glutathione degradation
